Organism: Brassica oleracea var. capitata
Source: Boleracea_capitataCyc enzyme list, placed on PMN pathways by enzyme name (computationally predicted pathway/genome database)

Reaction steps:
1. starch + n ATP + n H2O => a 6-phosphogluco-amylopectin + n AMP + n phosphate (EC 2.7.9.4)
   no enzyme is linked to this step in the database
2. a 6-phosphogluco-amylopectin + n ATP + n H2O => a 6-phosphogluco-3-phosphogluco-amylopectin + n AMP + n phosphate (EC 2.7.9.5)
   enzyme: 6-phosphoglucan starch, water dikinase, encoded by Bol032461
3. a 6-phosphogluco-3-phosphogluco-amylopectin + n H2O => an exposed unphosphorylated, unbranched malto-oligosaccharide tail on amylopectin + n phosphate (EC 3.1.3)
   enzyme: 6-phosophogluco-3-phosphogluco-starch phosphatase, encoded by Bol025025, Bol009142, Bol010714
4. a 6-phosphogluco-amylopectin + n H2O => an exposed unphosphorylated, unbranched malto-oligosaccharide tail on amylopectin + n phosphate (EC 3.1.3)
   enzyme: 6-phosophogluco-starch phosphatase, encoded by Bol025025, Bol009142, Bol010714
   follows step 1
5. an exposed unphosphorylated, unbranched malto-oligosaccharide tail on amylopectin + n H2O => maltose + an exposed unphosphorylated, (α-1,6)-branched malto-oligosaccharide tail on amylopectin (EC 3.2.1.2)
   no enzyme is linked to this step in the database
   follows step 3
6. an exposed unphosphorylated, (α-1,6)-branched malto-oligosaccharide tail on amylopectin + n H2O => amylopectin + n linear malto-oligosaccharide (EC 3.2.1.68)
   no enzyme is linked to this step in the database
   follows step 7
7. a linear malto-oligosaccharide + H2O => a linear malto-oligosaccharide + maltose (EC 3.2.1.2)
   no enzyme is linked to this step in the database
8. a glucan + maltotriose <=> a glucan + D-glucopyranose (EC 2.4.1.25)
   no enzyme is linked to this step in the database
9. an exposed unphosphorylated, unbranched malto-oligosaccharide tail on amylopectin + n H2O => amylopectin + maltose (EC 3.2.1.2)
   no enzyme is linked to this step in the database
   follows step 3, 4

Genes (4): Bol032461, Bol025025, Bol009142, Bol010714

The pathway described above is: starch degradation II

Identifier: PWY-6724
Synonyms: starch mobilization in chloroplast stroma; transitory starch degradation in chloroplast stroma; starch degradation in chloroplast stroma
Pathway class: Starch Degradation
Linked pathways: starch -> starch biosynthesis; D-GLUCOSE -> to cytosol -> sucrose biosynthesis I (from photosynthesis)
Evidence in the reference record: computational, experimental
References: PMID 12508068, 10907795, 15286293, 20443193, 11468361, 9750347, 9761796, 11359613, 12508060, 10652124, 20192737, 17631522, 20018599, 19141707

Summary (from the reference record of this pathway):
General Background Plants accumulate and mobilize starch in both photosynthetic tissue (leaves) and non-photosynthetic storage tissues (such as tuber and seed endosperm). In leaves, starch is synthesized during the light period and is degraded during the dark period. In storage tissues, starch is degraded during tuber sprouting and seed germinating. Except for seed endosperm where starch degradation occurs in an acellular tissue, starch degradation generally occurs in the plastids (chloroplast of leaves and amyloplast of tubers) where starch accumulates. Isoforms of the starch degradation enzymes are also found and in many cases abundant in extra-plastidic subcellular locations in leaves and tubers. Their physiological functions are not well understood [PMID 20192737]. About This Pathway In leaves, starch biosynthesis leads to the formation of granules in the chloroplast stroma during the light period and the granules are degraded during the dark period. The starch granules have very complex structures. Starch is composed of two different polyglucan chains, amylopectins and α-amyloses. The amylopectin chains form double helices that are tightly packed in layers of crystalline lamellae. Starch degradation must proceed from the outside of these granules and requires the disruption of the tight association between amylopectin chains [PMID 20192737]. Recent work has helped to reveal multiple enzymes that are involved in making the exterior polyglucan chains on the starch polymers more accessible to hydrolytic degradation. Notably, in Arabidopsis two enzymes, glucan, water dikinase (GWD) [PMID 16914145, 17666166] and phosphoglucan, water dikinase (PWD) [PMID 15686522, 15618411] sequentially catalyze the addition of phosphate to the C6 and then the C3 residues of glucosyl residues in the amylopectin chains to move them from an insoluble to a soluble state [PMID 19325165, 20192737]. The SEX4 glucan phosphatase can help to make these soluble chains better substrates for the hydrolytic activity of β-amylases by removing the phosphates residues [PMID 20192737]. β-amylases such as BAM3 remove maltose units from the α-1,4-linked unbranched chains of the amylopectin. Maltose is then transported out of the chloroplast for inclusion in various cytosolic sugar metabolism pathways. As BAM3 and other chloroplastic β-amylases release maltose from the exposed chains, they eventually encounter branch points introduced by α-1,6-linked glucosyl residues. Glucoses linked in this manner are not substrates for β-amylases so these enzymes cannot act on the exposed chains again until a debranching enzyme, such as isoamylase 3 (ISA3) removes the α-1,6 linkages. Chloroplastic β-amylases can then continue to release maltose units for export. Malto-oligosaccharide chains containing fewer than four glucosyl residues can be acted on by DPE1 or other chloroplastic disproportionating enzymes to release glucose. This glucose is also be transported to the cytosol for use in sugar metabolism [PMID 20192737]. Though it is not depicted in this pathway, Chloroplastic β-amylases enzymes also likey act on any α-1,4-linked-malto-oligosaccharide chains that are free in the stroma that contain at least four glucose residues [PMID 20192737]. In some species, including Chlamydomonas reinhardtii [PMID 17018036]and Oryza sativa (rice) [PMID 18621947], the malto-oligosaccharides may also be broken down to α-D-glucose 1-phosphate by malto-oligosaccharide phosphorylase enzymes (see reaction). Although a chloroplastic enzyme with this activity can be found in Arabidopsis (PHS1), there is no evidence that it actually participates in starch degradation in that species [PMID 15173560]. In general, the potential in planta role of these enzymes in starch degradation remains a matter of on-going debate and investigation [PMID 20192737].
